A KEGG organism pathway
Organism: Thiomicrospira sp. S5 (Prokaryotes > Bacteria > other Gammaproteobacteria > Thiomicrospira)
Genes are placed on KEGG's reference pathway by orthology. The organism may not use every step.

[Interactions and regulation (reference wiring, genes placed by orthology)]
* Orthophosphate is linked to AYJ59_10475 [phoR] (relation type not given).
* AYJ59_10475 [phoR] activates AYJ59_10480 [phoB] by phosphorylation.
* AYJ59_08405 [baeS] activates AYJ59_08400 [baeR] by phosphorylation.
* Nitrogen is linked to AYJ59_08795 [glnL] and AYJ59_12260 [ntrY] (relation type not given).
* AYJ59_12260 [ntrY] activates AYJ59_12265 [ntrX] by phosphorylation.
* AYJ59_12265 [ntrX] induces expression of AYJ59_00390 [nifA].
* AYJ59_08795 [glnL] activates glnG by phosphorylation.
* glnG induces expression of glnA group (glnA, AYJ59_02885 [glnA], AYJ59_03235 [glnA], AYJ59_03855 [glnA], AYJ59_04205 [glnA]).
* Hydrogen is linked to the complex of AYJ59_01500 [hupU] + AYJ59_01495 [hupV] (relation type not given).
* The complex of AYJ59_01500 [hupU] + AYJ59_01495 [hupV] activates AYJ59_01505 [hupT].
* AYJ59_01505 [hupT] inhibits AYJ59_01420 [hupR] by phosphorylation.
* AYJ59_01420 [hupR] induces expression of AYJ59_01370 [hyaA], AYJ59_01365 [hyaB] and AYJ59_01360 [hyaC].
* AYJ59_00780 [glrK] activates the complex of AYJ59_00790 [glrR] + AYJ59_07250 [rpoN] by phosphorylation.
* The complex of AYJ59_05295 [cheA]/AYJ59_09585 [cheA] + AYJ59_00325 [mcp] group (AYJ59_00325 [mcp], AYJ59_00425 [mcp], AYJ59_01600 [mcp], AYJ59_01830 [mcp], AYJ59_01985 [mcp], AYJ59_02040 [mcp], AYJ59_02670 [mcp], AYJ59_03035 [mcp], AYJ59_03090 [mcp], AYJ59_03640 [mcp], AYJ59_04005 [mcp], AYJ59_04060 [mcp], AYJ59_06235 [mcp], AYJ59_06350 [mcp], AYJ59_06590 [mcp], AYJ59_07220 [mcp], AYJ59_08985 [mcp], AYJ59_09365 [mcp], AYJ59_09370 [mcp], AYJ59_09540 [mcp], AYJ59_09755 [mcp], AYJ59_10285 [mcp], AYJ59_10305 [mcp], AYJ59_10385 [mcp], AYJ59_10400 [mcp]) + AYJ59_09560 [cheW]/AYJ59_09580 [cheW]/AYJ59_09695 [cheW] activates AYJ59_07855 [cheY] group (AYJ59_07855 [cheY], AYJ59_09565 [cheY], AYJ59_09595 [cheY], AYJ59_09905 [cheY]), AYJ59_09545 [cheB] and AYJ59_05990 [cheV]/AYJ59_06895 [cheV] by phosphorylation.
* AYJ59_09545 [cheB] inhibits AYJ59_00325 [mcp] group by demethylation.
* AYJ59_09550 [cheR] activates AYJ59_00325 [mcp] group by methylation.
* Tetrathionate is linked to AYJ59_09385 [ttrS] (relation type not given).
* AYJ59_09390 [fixJ] induces expression of AYJ59_00390 [nifA].
* AYJ59_06185 [flrA] induces expression of AYJ59_06190 [flrB].
* AYJ59_06190 [flrB] activates AYJ59_06195 [flrC] by phosphorylation.
* AYJ59_07250 [rpoN] induces expression of AYJ59_06190 [flrB].
* AYJ59_00175 [regB] activates AYJ59_00180 [regA] by phosphorylation.
* AYJ59_00180 [regA] induces expression of AYJ59_10010 [CYC], AYJ59_00390 [nifA], AYJ59_08290 [UQCRFS1], AYJ59_08285 [CYTB], AYJ59_08280 [CYC1], AYJ59_02310 [ccoN], AYJ59_02315 [ccoO], AYJ59_02325 [ccoP], AYJ59_00855 [cydA] and AYJ59_00860 [cydB].
* AYJ59_00115 [two-component system, sensor histidine kinase] activates AYJ59_12500 [hptB] by phosphorylation.
* AYJ59_12500 [hptB] activates AYJ59_08075 [hsbR] by phosphorylation.
* AYJ59_08075 [hsbR] inhibits AYJ59_06370 [hsbA]/AYJ59_08080 [hsbA] by phosphorylation.
* AYJ59_06370 [hsbA]/AYJ59_08080 [hsbA] inhibits AYJ59_05980 [flgM].
* AYJ59_05980 [flgM] inhibits fliA.

[Genes]
* AYJ59_00115: hypothetical protein [K20974; EC 2.7.13.3]
* AYJ59_00175: hypothetical protein [K15011; EC 2.7.13.3]
* AYJ59_00180: hypothetical protein [K15012]
* AYJ59_00325: hypothetical protein [K03406]
* AYJ59_00390: hydrogenase [K02584]
* AYJ59_00425: hypothetical protein [K03406]
* AYJ59_00710: chromosomal replication initiation protein DnaA [K02313]
* AYJ59_00780: hypothetical protein [K07711; EC 2.7.13.3]
* AYJ59_00790: response regulator GlrR [K07715]
* AYJ59_00855: cytochrome [K00425; EC 7.1.1.7]
* AYJ59_00860: ubiquinol oxidase subunit II [K00426; EC 7.1.1.7]
* AYJ59_00900: hypothetical protein [K07679; EC 2.7.13.3]
* AYJ59_01360: Ni/Fe hydrogenase 1 b-type cytochrome subunit [K03620]
* AYJ59_01365: hydrogenase [K06281; EC 1.12.99.6]
* AYJ59_01370: uptake hydrogenase small subunit [K06282; EC 1.12.99.6]
* AYJ59_01420: two-component system response regulator [K19641]
* AYJ59_01495: hypothetical protein [K23549; EC 1.12.99.6]
* AYJ59_01500: HupU protein [K23548; EC 1.12.99.6]
* AYJ59_01505: hypothetical protein [K19661; EC 2.7.13.3]
* AYJ59_01600: hypothetical protein [K03406]
* AYJ59_01605: hypothetical protein [K02651]
* AYJ59_01615: Flp pilus assembly protein CpaB [K02279]
* AYJ59_01620: type II and III secretion system protein [K02280]
* AYJ59_01625: pilus assembly protein CpaF [K02282]
* AYJ59_01630: pilus assembly protein CpaF [K02283; EC 7.4.2.8]
* AYJ59_01635: type II secretion system protein [K12510]
* AYJ59_01640: type II secretion system protein [K12511]
* AYJ59_01830: hypothetical protein [K03406]
* AYJ59_01970: ABC transporter substrate-binding protein [K11688]
* AYJ59_01985: chemotaxis protein [K03406]
* AYJ59_02000: C4-dicarboxylate ABC transporter [K11690]
* AYJ59_02040: chemotaxis protein [K03406]
* AYJ59_02310: cytochrome oxidase [K00404; EC 7.1.1.9]
* AYJ59_02315: cytochrome oxidase subunit II [K00405]
* AYJ59_02325: cytochrome [K00406]
* AYJ59_02670: chemotaxis protein [K03406]
* AYJ59_02885: glutamine synthetase [K01915; EC 6.3.1.2]
* AYJ59_03035: hypothetical protein [K03406]
* AYJ59_03090: hypothetical protein [K03406]
* AYJ59_03235: glutamine synthetase [K01915; EC 6.3.1.2]
* AYJ59_03640: chemotaxis protein [K03406]
* AYJ59_03855: glutamine synthetase [K01915; EC 6.3.1.2]
* AYJ59_04005: hypothetical protein [K03406]
* AYJ59_04060: hypothetical protein [K03406]
* AYJ59_04205: glutamine synthetase [K01915; EC 6.3.1.2]
* AYJ59_04400: efflux transporter periplasmic adaptor subunit [K07798]
* AYJ59_04405: cation transporter [K07787]
* AYJ59_04410: hypothetical protein [K12340]
* AYJ59_05295: chemotaxis protein CheA [K03407; EC 2.7.13.3]
* AYJ59_05405: carbon storage regulator [K03563]
* AYJ59_05710: biopolymer transporter ExbB [K02556]
* AYJ59_05860: flagellin-like protein [K02406]
* AYJ59_05980: flagellar biosynthesis anti-sigma factor FlgM [K02398]
* AYJ59_05990: chemotaxis protein CheW [K03415]
* AYJ59_06140: flagellin [K02406]
* AYJ59_06150: flagellin [K02406]
* AYJ59_06160: flagellin [K02406]
* AYJ59_06165: flagellin [K02406]
* AYJ59_06185: hypothetical protein [K10941]
* AYJ59_06190: PAS domain-containing sensor histidine kinase [K10942; EC 2.7.13.3]
* AYJ59_06195: Fis family transcriptional regulator [K10943]
* AYJ59_06235: chemotaxis protein [K03406]
* AYJ59_06240: flagellar motor stator protein MotA [K02556]
* AYJ59_06350: hypothetical protein [K03406]
* AYJ59_06370: anti-anti-sigma factor [K20978]
* AYJ59_06590: hypothetical protein [K03406]
* AYJ59_06725: type I secretion protein TolC [K12340]
* AYJ59_06785: cyclic nucleotide-binding protein [K10914]
* AYJ59_06815: bifunctional uridylyltransferase/uridylyl-removing protein [K00990; EC 2.7.7.59]
* AYJ59_06895: response regulator receiver protein [K03415]
* AYJ59_07220: chemotaxis protein [K03406]
* AYJ59_07250: RNA polymerase sigma-54 factor [K03092]
* AYJ59_07270: histidine kinase [K14980; EC 2.7.13.3]
* AYJ59_07715: cyclic nucleotide-binding protein [K10914]
* AYJ59_07855: histidine kinase [K03413]
* AYJ59_08065: hypothetical protein [K02491; EC 2.7.13.3]
* AYJ59_08075: response regulator receiver protein [K20977]
* AYJ59_08080: anti-anti-sigma factor [K20978]
* AYJ59_08280: cytochrome [K00413]
* AYJ59_08285: cytochrome [K00412]
* AYJ59_08290: ubiquinol-cytochrome c reductase iron-sulfur subunit [K00411; EC 7.1.1.8]
* AYJ59_08400: two-component system response regulator [K07664]
* AYJ59_08405: histidine kinase [K07642; EC 2.7.13.3]
* glnG (AYJ59_08790): nitrogen regulation protein NR(I) [K07712]
* AYJ59_08795: histidine kinase [K07708; EC 2.7.13.3]
* AYJ59_08985: hypothetical protein [K03406]
* AYJ59_09365: hypothetical protein [K03406]
* AYJ59_09370: hypothetical protein [K03406]
* AYJ59_09385: hypothetical protein [K13040; EC 2.7.13.3]
* AYJ59_09390: hypothetical protein [K14987]
* AYJ59_09540: chemotaxis protein [K03406]
* AYJ59_09545: chemotaxis response regulator protein-glutamate methylesterase [K03412; EC 3.1.1.61, 3.5.1.44]
* AYJ59_09550: chemotaxis protein CheR [K00575; EC 2.1.1.80]
* AYJ59_09560: chemotaxis protein CheW [K03408]
* AYJ59_09565: Fis family transcriptional regulator [K03413]
* AYJ59_09580: chemotaxis protein CheW [K03408]
* AYJ59_09585: chemotaxis protein CheA [K03407; EC 2.7.13.3]
* AYJ59_09595: histidine kinase [K03413]
* fliA (AYJ59_09600): RNA polymerase sigma factor FliA [K02405]
* AYJ59_09680: serine peptidase [K04771; EC 3.4.21.107]
* AYJ59_09695: chemotaxis protein CheW [K03408]
* AYJ59_09755: hypothetical protein [K03406]
* AYJ59_09855: phosphotyrosine protein phosphatase [K25307; EC 3.1.3.48]
* AYJ59_09905: hypothetical protein [K03413]
* AYJ59_10010: cytochrome [K08738]
* AYJ59_10285: chemotaxis protein [K03406]
* AYJ59_10305: chemotaxis protein [K03406]
* AYJ59_10385: hypothetical protein [K03406]
* AYJ59_10400: chemotaxis protein [K03406]
* AYJ59_10465: phosphate-binding protein [K02040]
* AYJ59_10475: histidine kinase [K07636; EC 2.7.13.3]
* AYJ59_10480: two-component system response regulator [K07657]
* glnA (AYJ59_10505): glutamine synthetase [K01915; EC 6.3.1.2]
* AYJ59_10935: transporter [K12340]
* AYJ59_11360: biopolymer transporter ExbB [K02556]
* AYJ59_11420: flagellar motor protein MotA [K02556]
* AYJ59_12260: histidine kinase [K13598; EC 2.7.13.3]
* AYJ59_12265: Fis family transcriptional regulator [K13599]
* AYJ59_12500: hypothetical protein [K20976]

[Compounds on the reference map, across all species]
Oxygen; Orthophosphate; Pyruvate; L-Glutamate; D-Glucose; Manganese; Oxaloacetate; Zinc cation; Succinate; L-Aspartate; L-Glutamine; Copper; Nitrite; D-Glucose 6-phosphate; Fumarate; (S)-Malate; Citrate; Acetoacetate; CO; Potassium cation; Nitrate; Hydrogen; Nickel; Magnesium cation; Ubiquinone; Nitric oxide; L-Noradrenaline; Nitrogen; L-Adrenaline; Menaquinone; L-Fucose; Trimethylamine N-oxide; Bacitracin; Tetrathionate; (3R)-3-Hydroxydodecanoyl-[acyl-carrier protein]; 2-Demethylmenaquinone; Fe-enterobactin; Vancomycin; Lead; Polymyxin B; N-(3-(S)-Hydroxybutyryl)homoserine lactone; 3-Hydroxy-palmitic acid methyl ester; Ramoplanin A2; Colistin sulfate; Fe3+; AI-2; 3',5'-Cyclic diGMP; CAI-1; 12-Methyltetradecanoic acid; cis-11-Methyl-2-dodecenoic acid; AIP-1; CSP; AIP-2; AIP-3; AIP-4; AgrD1 peptide

This pathway is Two-component system - Thiomicrospira sp. S5.
KEGG pathway thio02020
Class: Environmental Information Processing > Signal transduction

Two-component signal transduction systems enable bacteria to sense, respond, and adapt to changes in their environment or in their intracellular state. Each two-component system consists of a sensor protein-histidine kinase (HK) and a response regulator (RR). In the prototypical two-component pathway, the sensor HK phosphorylates its own conserved His residue in response to a signal(s) in the environment. Subsequently, the phosphoryl group of HK is transferred onto a specific Asp residue on the RR. The activated RR can then effect changes in cellular physiology, often by regulating gene expression. Two-component pathways thus often enable cells to sense and respond to stimuli by inducing changes in transcription.

[Related pathways]
* Oxidative phosphorylation; Peptidoglycan biosynthesis; Nitrogen metabolism; Bacterial chemotaxis; Flagellar assembly; Bacterial secretion system
